Organism: Arabis nemorensis. Proteins placed by automatic annotation (unreviewed entries).

Sub-pathway: myo-inositol from D-glucose 6-phosphate
Step 1 of 2: inositol-3-phosphate synthase (EC 5.5.1.4). Genes: ANE_LOCUS18883 (A0A565C497), ANE_LOCUS20225 (A0A565C800), ANE_LOCUS24365 (A0A565CK69)
  D-glucose 6-phosphate = 1D-myo-inositol 3-phosphate [RHEA:10716]
Step 2 of 2: inositol-phosphate phosphatase (EC 3.1.3.25). Genes: ANE_LOCUS3641 (A0A565AUX1), ANE_LOCUS6707 (A0A565B3N4)
  a myo-inositol phosphate + H2O = myo-inositol + phosphate [RHEA:24056]

Pathway: myo-inositol biosynthesis (polyol metabolism) in Arabis nemorensis.
